One subsystem of KBase model GCF_000018365.1, a genome-scale metabolic model of Thermococcus onnurineus NA1: 61 reactions and 6 genes.
The model file names no subsystems; reactions are grouped by the subsystem or pathway that their identifiers have in BiGG, VMH, KEGG or MetaCyc, so a group may be only a fragment of its pathway.

1. Lysophospholipase L1 (2-acylglycerophosphoethanolamine, n-C16:1) (periplasm), EC 3.1.1.5
   H2O + 1-Acyl-sn-glycero-3-phosphoethanolamine hexadec-9-enoyl ⇌ H+ + Glycerophosphoethanolamine + hexadecenoate  (cytosol)
   Genes: TON_RS04655

2. Lysophospholipase L2 (2-acylglycerophosphoethanolamine, n-C12:0), EC 3.1.1.5
   H2O + 2-Acyl-sn-glycero-3-phosphoethanolamine dodecanoyl ⇌ H+ + Glycerophosphoethanolamine + ddca  (cytosol)
   Genes: TON_RS04655

3. Lysophospholipase L1 (2-acylglycerophosphoethanolamine, n-C18:1) (periplasm), EC 3.1.1.5
   H2O + L-2-Lysophosphatidylethanolamine ⇌ H+ + Glycerophosphoethanolamine + octadecenoate  (cytosol)
   Genes: TON_RS04655

4. Lysophospholipase L2 (2-acylglycerophosphoethanolamine, n-C16:0), EC 3.1.1.5
   H2O + 2-Acyl-sn-glycero-3-phosphoethanolamine (n-C16:0) ⇌ H+ + Palmitate + Glycerophosphoethanolamine  (cytosol)
   Genes: TON_RS04655

5. Lysophospholipase L1 (2-acylglycerophosphotidate, n-C16:0) (periplasm), EC 3.1.1.5
   H2O + 1-hexadecanoyl-sn-glycerol 3-phosphate ⇌ 2 H+ + Glycerol-3-phosphate + Palmitate  (cytosol)
   Genes: TON_RS04655

6. Lysophospholipase L2 (2-acylglycerophosphotidate, n-C12:0), EC 3.1.1.5
   H2O + 2-dodecanoyl-sn-glycerol 3-phosphate ⇌ 2 H+ + Glycerol-3-phosphate + ddca  (cytosol)
   Genes: TON_RS04655

7. Lysophospholipase L1 (2-acylglycerophosphotidate, n-C12:0) (periplasm), EC 3.1.1.5
   H2O + 1-dodecanoyl-sn-glycerol 3-phosphate ⇌ H+ + Glycerol-3-phosphate + ddca  (cytosol)
   Genes: TON_RS04655

8. Lysophospholipase L2 (2-acylglycerophosphotidate, n-C18:1), EC 3.1.1.5
   H2O + 2-octadec-11-enoyl-sn-glycerol 3-phosphate ⇌ 2 H+ + Glycerol-3-phosphate + octadecenoate  (cytosol)
   Genes: TON_RS04655

9. Lysophospholipase L1 (2-acylglycerophosphotidate, n-C18:1) (periplasm), EC 3.1.1.5
   H2O + 1-octadec-11-enoyl-sn-glycerol 3-phosphate ⇌ 2 H+ + Glycerol-3-phosphate + octadecenoate  (cytosol)
   Genes: TON_RS04655

10. Phosphatidylglycerol synthase (n-C16:0), EC 2.7.8.5
   Glycerol-3-phosphate + CDP-1,2-dihexadecanoylglycerol ⇌ CMP + Phosphatidylglycerophosphate dihexadecanoyl  (cytosol)
   Genes: pgsA [TON_RS05920]

11. Phosphatidylglycerol synthase (n-C18:1), EC 2.7.8.5
   Glycerol-3-phosphate + CDP-1,2-dioctadec-11-enoylglycerol ⇌ CMP + Phosphatidylglycerophosphate dioctadec-11-enoyl  (cytosol)
   Genes: pgsA [TON_RS05920]

12. Lysophospholipase L2 (2-acylglycerophosphotidate, n-C18:0), EC 3.1.1.5
   H2O + 2-octadecanoyl-sn-glycerol 3-phosphate ⇌ 2 H+ + Glycerol-3-phosphate + ocdca  (cytosol)
   Genes: TON_RS04655

13. Lysophospholipase L1 (2-acylglycerophosphotidate, n-C18:0) (periplasm), EC 3.1.1.5
   H2O + 1-octadecanoyl-sn-glycerol 3-phosphate ⇌ H+ + Glycerol-3-phosphate + ocdca  (cytosol)
   Genes: TON_RS04655

14. Lysophospholipase L2 (2-acylglycerophosphotidate, n-C16:1), EC 3.1.1.5
   H2O + 2-hexadec-9-enoyl-sn-glycerol 3-phosphate ⇌ 2 H+ + Glycerol-3-phosphate + hexadecenoate  (cytosol)
   Genes: TON_RS04655

15. Phosphatidylglycerol synthase (n-C18:0), EC 2.7.8.5
   Glycerol-3-phosphate + CDP-1,2-dioctadecanoylglycerol ⇌ CMP + Phosphatidylglycerophosphate dioctadecanoyl  (cytosol)
   Genes: pgsA [TON_RS05920]

16. phosphatidylglycerol phosphate phosphatase (n-C18:0), EC 3.1.3.27
   H2O + Phosphatidylglycerophosphate dioctadecanoyl → Phosphate + H+ + Phosphatidylglycerol dioctadecanoyl  (cytosol)

17. Lysophospholipase L2 (2-acylglycerophosphotidate, n-C16:0), EC 3.1.1.5
   H2O + 2-hexadecanoyl-sn-glycerol 3-phosphate ⇌ 2 H+ + Glycerol-3-phosphate + Palmitate  (cytosol)
   Genes: TON_RS04655

18. Phosphatidylglycerol synthase (n-C14:1), EC 2.7.8.5
   Glycerol-3-phosphate + CDP-1,2-ditetradec-7-enoylglycerol ⇌ CMP + Phosphatidylglycerophosphate ditetradec-7-enoyl  (cytosol)
   Genes: pgsA [TON_RS05920]

19. sn-Glycero-3-phosphoethanolamine glycerophosphohydrolase, EC 3.1.4.2, 3.1.4.46
   H2O + Glycerophosphoethanolamine ⇌ H+ + Glycerol-3-phosphate + Aminoethanol  (cytosol)
   Genes: TON_RS01045 and TON_RS01050
   KEGG R01470

20. Lysophospholipase L2 (2-acylglycerophosphotidate, n-C14:0), EC 3.1.1.5
   H2O + 2-tetradecanoyl-sn-glycerol 3-phosphate ⇌ 2 H+ + Glycerol-3-phosphate + Myristic acid  (cytosol)
   Genes: TON_RS04655

21. Phosphatidylglycerol synthase (n-C14:0), EC 2.7.8.5
   Glycerol-3-phosphate + CDP-1,2-ditetradecanoylglycerol ⇌ CMP + Phosphatidylglycerophosphate ditetradecanoyl  (cytosol)
   Genes: pgsA [TON_RS05920]

22. Lysophospholipase L1 (2-acylglycerophosphotidate, n-C16:1) (periplasm), EC 3.1.1.5
   H2O + 1-hexadec-9-enoyl-sn-glycerol 3-phosphate ⇌ 2 H+ + Glycerol-3-phosphate + hexadecenoate  (cytosol)
   Genes: TON_RS04655

23. Lysophospholipase L1 (2-acylglycerophosphotidate, n-C14:0) (periplasm), EC 3.1.1.5
   H2O + 1-tetradecanoyl-sn-glycerol 3-phosphate ⇌ H+ + Glycerol-3-phosphate + Myristic acid  (cytosol)
   Genes: TON_RS04655

24. Phosphatidylglycerol synthase (n-C12:0), EC 2.7.8.5
   Glycerol-3-phosphate + CDP-1,2-didodecanoylglycerol ⇌ CMP + Phosphatidylglycerophosphate didodecanoyl  (cytosol)
   Genes: pgsA [TON_RS05920]

25. Phosphatidylglycerol synthase (n-C16:1), EC 2.7.8.5
   Glycerol-3-phosphate + CDP-1,2-dihexadec-9-enoylglycerol ⇌ CMP + Phosphatidylglycerophosphate dihexadec-9-enoyl  (cytosol)
   Genes: pgsA [TON_RS05920]

26. Lysophospholipase L2 (2-acylglycerophosphoethanolamine, n-C14:0), EC 3.1.1.5
   H2O + 2-Acyl-sn-glycero-3-phosphoethanolamine tetradecanoyl ⇌ H+ + Glycerophosphoethanolamine + Myristic acid  (cytosol)
   Genes: TON_RS04655

27. Lysophospholipase L2 (2-acylglycerophosphoethanolamine, n-C18:1), EC 3.1.1.5
   H2O + 2-Acyl-sn-glycero-3-phosphoethanolamine octadec-11-enoyl ⇌ H+ + Glycerophosphoethanolamine + octadecenoate  (cytosol)
   Genes: TON_RS04655

28. Lysophospholipase L2 (2-acylglycerophosphoethanolamine, n-C18:0), EC 3.1.1.5
   H2O + 2-Acyl-sn-glycero-3-phosphoethanolamine (n-C18:0) ⇌ H+ + Glycerophosphoethanolamine + ocdca  (cytosol)
   Genes: TON_RS04655

29. Lysophospholipase L1 (2-acylglycerophosphoethanolamine, n-C14:0) (periplasm), EC 3.1.1.5
   H2O + 1-Acyl-sn-glycero-3-phosphoethanolamine tetradecanoyl ⇌ H+ + Glycerophosphoethanolamine + Myristic acid  (cytosol)
   Genes: TON_RS04655

30. Lysophospholipase L1 (2-acylglycerophosphoethanolamine, n-C12:0) (periplasm), EC 3.1.1.5
   H2O + 1-Acyl-sn-glycero-3-phosphoethanolamine dodecanoyl ⇌ H+ + Glycerophosphoethanolamine + ddca  (cytosol)
   Genes: TON_RS04655

31. Lysophospholipase L1 (2-acylglycerophosphoethanolamine, n-C16:0) (periplasm), EC 3.1.1.5
   H2O + 1-Acyl-sn-glycero-3-phosphoethanolamine hexadecanoyl ⇌ H+ + Palmitate + Glycerophosphoethanolamine  (cytosol)
   Genes: TON_RS04655

32. Lysophospholipase L1 (2-acylglycerophosphoglycerol, n-C16:0) (periplasm), EC 3.1.1.5
   H2O + 1-Acyl-sn-glycero-3-phosphoglycerol hexadecanoyl ⇌ H+ + Palmitate + Glycerophosphoglycerol  (cytosol)
   Genes: TON_RS04655

33. Lysophospholipase L2 (2-acylglycerophosphoglycerol, n-C16:0), EC 3.1.1.5
   H2O + 2-Acyl-sn-glycero-3-phosphoglycerol hexadecanoyl ⇌ H+ + Palmitate + Glycerophosphoglycerol  (cytosol)
   Genes: TON_RS04655

34. Glycerophosphodiester phosphodiesterase (Glycerophosphoglycerol), EC 3.1.4.46
   H2O + Glycerophosphoglycerol → H+ + Glycerol-3-phosphate + Glycerol  (cytosol)
   Genes: TON_RS01045 and TON_RS01050

35. Lysophospholipase L1 (2-acylglycerophosphoglycerol, n-C16:1) (periplasm), EC 3.1.1.5
   H2O + 1-Acyl-sn-glycero-3-phosphoglycerol hexadec-9-enoyl ⇌ H+ + Glycerophosphoglycerol + hexadecenoate  (cytosol)
   Genes: TON_RS04655

36. Lysophospholipase L2 (2-acylglycerophosphoglycerol, n-C12:0), EC 3.1.1.5
   H2O + 2-Acyl-sn-glycero-3-phosphoglycerol dodecanoyl ⇌ H+ + ddca + Glycerophosphoglycerol  (cytosol)
   Genes: TON_RS04655

37. Lysophospholipase L1 (2-acylglycerophosphoglycerol, n-C12:0) (periplasm), EC 3.1.1.5
   H2O + 1-Acyl-sn-glycero-3-phosphoglycerol dodecanoyl ⇌ H+ + ddca + Glycerophosphoglycerol  (cytosol)
   Genes: TON_RS04655

38. Lysophospholipase L1 (2-acylglycerophosphoglycerol, n-C18:0) (periplasm), EC 3.1.1.5
   H2O + 1-Acyl-sn-glycero-3-phosphoglycerol octadecanoyl ⇌ H+ + ocdca + Glycerophosphoglycerol  (cytosol)
   Genes: TON_RS04655

39. Lysophospholipase L2 (2-acylglycerophosphoglycerol, n-C18:0), EC 3.1.1.5
   H2O + 2-Acyl-sn-glycero-3-phosphoglycerol octadecanoyl ⇌ H+ + ocdca + Glycerophosphoglycerol  (cytosol)
   Genes: TON_RS04655

40. Phospholipase A2 (phosphatidylethanolamine, n-C18:0) (periplasm), EC 3.1.1.4
   3 H+ + ocdca + L-2-Lysophosphatidylethanolamine → H2O + phosphatidylethanolamine dioctadecanoyl  (cytosol)

41. Lysophospholipase L1 (2-acylglycerophosphoglycerol, n-C14:1) (periplasm), EC 3.1.1.5
   H2O + 1-Acyl-sn-glycero-3-phosphoglycerol tetradec-7-enoyl ⇌ H+ + Glycerophosphoglycerol + tetradecenoate  (cytosol)
   Genes: TON_RS04655

42. Lysophospholipase L2 (2-acylglycerophosphoglycerol, n-C14:0), EC 3.1.1.5
   H2O + 2-Acyl-sn-glycero-3-phosphoglycerol tetradecanoyl ⇌ H+ + Glycerophosphoglycerol + Myristic acid  (cytosol)
   Genes: TON_RS04655

43. Lysophospholipase L2 (2-acylglycerophosphoglycerol, n-C18:1), EC 3.1.1.5
   H2O + 2-Acyl-sn-glycero-3-phosphoglycerol octadec-11-enoyl ⇌ H+ + Glycerophosphoglycerol + octadecenoate  (cytosol)
   Genes: TON_RS04655

44. Lysophospholipase L1 (2-acylglycerophosphoglycerol, n-C14:0) (periplasm), EC 3.1.1.5
   H2O + 1-Acyl-sn-glycero-3-phosphoglycerol tetradecanoyl ⇌ H+ + Glycerophosphoglycerol + Myristic acid  (cytosol)
   Genes: TON_RS04655

45. Lysophospholipase L1 (2-acylglycerophosphoglycerol, n-C18:1) (periplasm), EC 3.1.1.5
   H2O + 1-Acyl-sn-glycero-3-phosphoglycerol octadec-11-enoyl ⇌ H+ + Glycerophosphoglycerol + octadecenoate  (cytosol)
   Genes: TON_RS04655

46. Lysophospholipase L2 (2-acylglycerophosphoglycerol, n-C16:1), EC 3.1.1.5
   H2O + 2-Acyl-sn-glycero-3-phosphoglycerol hexadec-9-enoyl ⇌ H+ + Glycerophosphoglycerol + hexadecenoate  (cytosol)
   Genes: TON_RS04655

47. Lysophospholipase L2 (2-acylglycerophosphoethanolamine, n-C16:1), EC 3.1.1.5
   H2O + 2-Acyl-sn-glycero-3-phosphoethanolamine hexadec-9-enoyl ⇌ H+ + Glycerophosphoethanolamine + hexadecenoate  (cytosol)
   Genes: TON_RS04655

48. Lysophospholipase L1 (2-acylglycerophosphoethanolamine, n-C14:1) (periplasm), EC 3.1.1.5
   H2O + 1-Acyl-sn-glycero-3-phosphoethanolamine tetradec-7-enoyl ⇌ H+ + Glycerophosphoethanolamine + tetradecenoate  (cytosol)
   Genes: TON_RS04655

49. CDP-diacylglycerol synthetase (n-C14:1), EC 2.7.7.41
   CTP + 1,2-ditetradec-7-enoyl-sn-glycerol 3-phosphate ⇌ PPi + H+ + CDP-1,2-ditetradec-7-enoylglycerol  (cytosol)
   Genes: TON_RS08290 and TON_RS06215

50. sn-Glycero-3-phosphocholine glycerophosphohydrolase, EC 3.1.4.2, 3.1.4.46
   H2O + Glycerophosphocholine → H+ + Glycerol-3-phosphate + Choline  (cytosol)
   Genes: TON_RS01045 and TON_RS01050
   KEGG R01030

51. CDP-diacylglycerol synthetase (n-C18:0), EC 2.7.7.41
   CTP + 1,2-dioctadecanoyl-sn-glycerol 3-phosphate ⇌ PPi + H+ + CDP-1,2-dioctadecanoylglycerol  (cytosol)
   Genes: TON_RS08290 and TON_RS06215

52. Lysophospholipase L1 (2-acylglycerophosphotidate, n-C14:1) (periplasm), EC 3.1.1.5
   H2O + 1-tetradec-7-enoyl-sn-glycerol 3-phosphate → 2 H+ + Glycerol-3-phosphate + tetradecenoate  (cytosol)
   Genes: TON_RS04655

53. CDP-diacylglycerol synthetase (n-C12:0), EC 2.7.7.41
   CTP + 1,2-didodecanoyl-sn-glycerol 3-phosphate ⇌ PPi + H+ + CDP-1,2-didodecanoylglycerol  (cytosol)
   Genes: TON_RS08290 and TON_RS06215

54. CDP-diacylglycerol synthetase (n-C16:1), EC 2.7.7.41
   CTP + 1,2-dihexadec-9-enoyl-sn-glycerol 3-phosphate ⇌ PPi + H+ + CDP-1,2-dihexadec-9-enoylglycerol  (cytosol)
   Genes: TON_RS08290 and TON_RS06215

55. Lysophospholipase L2 (2-acylglycerophosphoglycerol, n-C14:1), EC 3.1.1.5
   H2O + 2-Acyl-sn-glycero-3-phosphoglycerol tetradec-7-enoyl → H+ + Glycerophosphoglycerol + tetradecenoate  (cytosol)
   Genes: TON_RS04655

56. Lysophospholipase L2 (2-acylglycerophosphoethanolamine, n-C14:1), EC 3.1.1.5
   H2O + 2-Acyl-sn-glycero-3-phosphoethanolamine tetradec-7-enoyl → H+ + Glycerophosphoethanolamine + tetradecenoate  (cytosol)
   Genes: TON_RS04655

57. CDP-diacylglycerol synthetase (n-C18:1), EC 2.7.7.41
   CTP + 1,2-dioctadec-11-enoyl-sn-glycerol 3-phosphate ⇌ PPi + H+ + CDP-1,2-dioctadec-11-enoylglycerol  (cytosol)
   Genes: TON_RS08290 and TON_RS06215

58. CDP-diacylglycerol synthetase (n-C16:0), EC 2.7.7.41
   CTP + 1,2-dihexadecanoyl-sn-glycerol 3-phosphate ⇌ PPi + H+ + CDP-1,2-dihexadecanoylglycerol  (cytosol)
   Genes: TON_RS08290 and TON_RS06215

59. Lysophospholipase L1 (2-acylglycerophosphoethanolamine, n-C18:0) (periplasm), EC 3.1.1.5
   H2O + H+ + L-2-Lysophosphatidylethanolamine → Glycerophosphoethanolamine + ocdca  (cytosol)
   Genes: TON_RS04655

60. Lysophospholipase L2 (2-acylglycerophosphotidate, n-C14:1), EC 3.1.1.5
   H2O + 2-tetradec-7-enoyl-sn-glycerol 3-phosphate → 2 H+ + Glycerol-3-phosphate + tetradecenoate  (cytosol)
   Genes: TON_RS04655

61. CDP-diacylglycerol synthetase (n-C14:0), EC 2.7.7.41
   CTP + 1,2-ditetradecanoyl-sn-glycerol 3-phosphate ⇌ PPi + H+ + CDP-1,2-ditetradecanoylglycerol  (cytosol)
   Genes: TON_RS08290 and TON_RS06215

Subsystem: Glycerophospholipid metabolism